Organism: Vibrio albus. Proteins placed by automatic annotation (unreviewed entries).

Member: glucose-1-phosphate adenylyltransferase (EC 2.7.7.27). Genes: glgC (DI392_13510, A0A2U3B7S7), glgC (DI392_11025, A0A2U3B997), glgC (DI392_07540, A0A2U3BBE2), glgC (DI392_01115, A0A2U3BDR2)
  alpha-D-glucose 1-phosphate + ATP + H(+) = ADP-alpha-D-glucose + diphosphate [RHEA:12120]
Member: starch synthase (EC 2.4.1.21). Genes: glgA (DI392_16690, A0A2U3B691), glgA (DI392_01110, A0A2U3BDM9)
  [(1->4)-alpha-D-glucosyl](n) + ADP-alpha-D-glucose = [(1->4)-alpha-D-glucosyl](n+1) + ADP + H(+) [RHEA:18189]
Other members. Genes: glgB (DI392_14360, A0A2U3B7D9)

Pathway: glycogen biosynthesis (glycan biosynthesis) in Vibrio albus.
